Chlorocyclohexane and chlorobenzene degradation in unclassified Clostridiales 5 (metagenomic species pangenome msp_0317)
Subsystem of Gut microbiome atlas model msp_0317, a genome-scale metabolic model of unclassified Clostridiales 5 (metagenomic species pangenome msp_0317). It holds 5 reactions.
The model file names no subsystems; reactions are grouped by the subsystem or pathway that their identifiers have in BiGG, VMH, KEGG or MetaCyc, so a group may be only a fragment of its pathway.

- H2O + Chloroacetic acid <=> H+ + Cl- + Glycolate in the cytosol. Chloroacetic acid halidohydrolase (EC 3.8.1.2, 3.8.1.3), no gene assigned.
- H2O + 1,3,4,6-Tetrachloro-1,4-cyclohexadiene <=> H+ + Cl- + 2,4,5-Trichloro-2,5-cyclohexadiene-1-ol in the cytosol. 1,3,4,6-Tetrachloro-1,4-cyclohexadiene chlorohydrolase (EC 3.8.1.5), no gene assigned.
- H2O + 2,4,5-Trichloro-2,5-cyclohexadiene-1-ol <=> H+ + Cl- + 2,5-Dichloro-2,5-cyclohexadiene-1,4-diol in the cytosol. rxn03671 (EC 3.8.1.5), no gene assigned.
- H2O + beta-BHC <=> H+ + Cl- + beta-2,3,4,5,6-Pentachlorocyclohexanol in the cytosol. beta-hexachlorocyclohexane halidohydrolase (EC 3.8.1.5), no gene assigned.
- H2O + beta-2,3,4,5,6-Pentachlorocyclohexanol <=> H+ + Cl- + beta-2,3,5,6-Tetrachloro-1,4-cyclohexanediol in the cytosol. beta-2,3,4,5,6-Pentachlorocyclohexanol halidohydrolase (EC 3.8.1.5), no gene assigned.